EMBL GEMs Virgibacillus halodenitrificans PDB F2: Glycolysis / Gluconeogenesis
Organism: Virgibacillus halodenitrificans PDB F2
20 reactions and 27 genes.
The model file names no subsystems; reactions are grouped by the subsystem or pathway that their identifiers have in BiGG, VMH, KEGG or MetaCyc, so a group may be only a fragment of its pathway.

reaction | equation | compartment | EC | gene rule | PMID
Alcohol dehydrogenase (ethanol, NADP) | Ethanol + Nicotinamide adenine dinucleotide phosphate <-> Acetaldehyde + H+ + Nicotinamide adenine dinucleotide phosphate - reduced | cytosol | 1.1.1.1, 1.1.1.184, 1.1.1.2 | BME96_RS01620 [WP_071648107_1] or BME96_RS17430 [WP_071649763_1] | -
Enolase | D-Glycerate 2-phosphate <-> H2O + Phosphoenolpyruvate | cytosol | 4.2.1.11 | eno [WP_060678535_1] | -
Pyruvate kinase | ADP + H+ + Phosphoenolpyruvate -> ATP + Pyruvate | cytosol | 2.7.1.40 | pyk [WP_019378605_1] | -
Pyruvate dehydrogenase | Coenzyme A + Nicotinamide adenine dinucleotide + Pyruvate -> Acetyl-CoA + CO2 + Nicotinamide adenine dinucleotide - reduced | cytosol | 2.3.1.12 | (BME96_RS11585 [WP_019378958_1] and lpdA [WP_060680359_1] and BME96_RS11580 [WP_071649109_1]) or (BME96_RS11585 [WP_019378958_1] and lpdA [WP_060680359_1] and BME96_RS11580 [WP_071649109_1] and WP_071649110.1) | -
Glycine-cleavage complex | Nicotinamide adenine dinucleotide + Dihydrolipolprotein -> H+ + Nicotinamide adenine dinucleotide - reduced + Lipoylprotein | cytosol | 1.8.1.4 | lpdA [WP_060680359_1] | -
Phosphoglycerate mutase | D-Glycerate 2-phosphate <-> 3-Phospho-D-glycerate | cytosol | 5.4.2.12 | BME96_RS14515 [WP_060680501_1] or BME96_RS06450 [WP_071648677_1] | -
Fructose-bisphosphate aldolase | D-Fructose 1,6-bisphosphate <-> Dihydroxyacetone phosphate + Glyceraldehyde 3-phosphate | cytosol | 4.1.2.13 | BME96_RS06505 [WP_019377139_1] or BME96_RS17085 [WP_019378229_1] | -
Triose-phosphate isomerase | Dihydroxyacetone phosphate <-> Glyceraldehyde 3-phosphate | cytosol | 5.3.1.1 | tpiA [WP_071649294_1] | -
Glyceraldehyde-3-phosphate dehydrogenase | Glyceraldehyde 3-phosphate + Nicotinamide adenine dinucleotide + Phosphate <-> 3-Phospho-D-glyceroyl phosphate + H+ + Nicotinamide adenine dinucleotide - reduced | cytosol | 1.2.1.59 | gap [WP_019377632_1] or BME96_RS07745 [WP_071648808_1] | -
Glyceraldehyde-3-phosphate dehydrogenase (NAD(P)+) (phosphorylating) | 3-Phospho-D-glyceroyl phosphate + H+ + Nicotinamide adenine dinucleotide phosphate - reduced -> Glyceraldehyde 3-phosphate + Nicotinamide adenine dinucleotide phosphate + Phosphate | cytosol | 1.2.1.59 | BME96_RS07745 [WP_071648808_1] | -
Fructose-bisphosphatase | D-Fructose 1,6-bisphosphate + H2O -> D-Fructose 6-phosphate + Phosphate | cytosol | 3.1.3.11 | BME96_RS03445 [WP_040954448_1] | -
Phosphofructokinase | ATP + D-Fructose 6-phosphate -> ADP + D-Fructose 1,6-bisphosphate + H+ | cytosol | 2.7.1.11 | pfkA [WP_019378604_1] | -
Glucose-6-phosphate isomerase | D-Glucose 6-phosphate <-> D-Fructose 6-phosphate | cytosol | 5.3.1.9 | BME96_RS12340 [WP_071649185_1] | -
Glucose-6-phosphate phosphatase | D-Glucose 6-phosphate + H2O -> D-Glucose + Phosphate | cytosol | 3.1.3.9 | BME96_RS11605 [WP_019378962_1] | -
Hexokinase (D-glucose:ATP) | ATP + D-Glucose -> ADP + D-Glucose 6-phosphate + H+ | cytosol | 2.7.1.2 | BME96_RS08880 [WP_071648884_1] or BME96_RS16425 [WP_071649654_1] | -
1,4-alpha-glucan branching enzyme (glycogen -> bglycogen) | Glycogen -> Branching glycogen | cytosol | 2.4.1.18 | glgB [WP_071649958_1] | -
Glycogen debranching enzyme (bglycogen -> glycogen) | Branching glycogen -> Glycogen | cytosol | 2.4.1.18 | - | -
Glycogen phosphorylase | Glycogen + Phosphate -> D-Glucose 1-phosphate | cytosol | - | glgB [WP_071649958_1] | -
Glucose-1-phosphate adenylyltransferase | ATP + D-Glucose 1-phosphate + H+ -> ADPglucose + Diphosphate | cytosol | 2.7.7.27 | glgD [WP_019376568_1] or BME96_RS05110 [WP_071648481_1] or galU [WP_071649684_1] | -
Glycogen synthase (ADPGlc) | ADPglucose -> ADP + Glycogen + H+ | cytosol | 2.4.1.21 | bshA [WP_019378395_1] or glgA [WP_071648482_1] | -

Genes: BME96_RS01620, BME96_RS17430, eno, BME96_RS06505, BME96_RS17085, BME96_RS03445, BME96_RS11605, gap, BME96_RS07745, lpdA, glgB, bshA, glgA, glgD, BME96_RS05110, galU, BME96_RS08880, BME96_RS16425, BME96_RS11585, BME96_RS11580, WP_071649110.1, pfkA, BME96_RS12340, BME96_RS14515, BME96_RS06450, pyk, tpiA